Gut microbiome atlas model msp_0536: alpha-Linolenic acid metabolism
Organism: unclassified Clostridiales 5 (metagenomic species pangenome msp_0536)
3 reactions.
The model file names no subsystems; reactions are grouped by the subsystem or pathway that their identifiers have in BiGG, VMH, KEGG or MetaCyc, so a group may be only a fragment of its pathway.

1. rxn07679, EC 4.2.1.17, 4.2.1.74
   H2O + trans-2-Enoyl-OPC8-CoA -> 3-Hydroxy-OPC8-CoA  (cytosol)

2. rxn07683, EC 4.2.1.17, 4.2.1.74
   H2O + trans-2-Enoyl-OPC6-CoA -> 3-Hydroxy-OPC6-CoA  (cytosol)

3. rxn07687, EC 4.2.1.17, 4.2.1.74
   H2O + trans-2-Enoyl-OPC4-CoA -> 3-Hydroxy-OPC4-CoA  (cytosol)